2016507.3 (emmamglass/ProbioticsAndWomensHealth): Lipopolysaccharide biosynthesis
Organism: Enemella dayhoffiae
4 reactions and 4 genes.
The model file names no subsystems; reactions are grouped by the subsystem or pathway that their identifiers have in BiGG, VMH, KEGG or MetaCyc, so a group may be only a fragment of its pathway.
The model names genes by KEGG entries, such as puf:UFO1_4228. These are probably homologs, not this organism's own genes.

1. LAUROYLACYLTRAN-RXN, EC 2.3.1.-, 2.3.1.241
   kdo2-lipid iva + Dodecanoyl-ACP <=> Lauroyl-KDO2-lipid IV(A) + ACP  (cytosol)
   Genes: puf:UFO1_4228

2. LpxC deacetylase, EC 3.5.1.108
   UDP-3-O-(beta-hydroxymyristoyl)-N-acetylglucosamine + H2O <=> UDP-3-O-(beta-hydroxymyristoyl)-D-glucosamine + Acetate  (cytosol)
   Genes: ote:Oter_4016

3. Udp-2,3-Bis(3-Hydroxytetradecanoyl)Glucosamine:2,3-Bis-(3-Hydroxytetradecanoyl)-Alpha-D-Glucosaminyl-1-Phosphate 2,3-Bis(3-Hydroxytetradecanoyl)-Glucosaminyltransferase, EC 2.4.1.182
   UDP-2,3-bis(3-hydroxytetradecanoyl)glucosamine + Lipid X <=> Lipid A disaccharide + UDP  (cytosol)
   Genes: bacc:BRDCF_p905

4. Lipid-A 4'-Kinase, EC 2.7.1.130
   ATP + Lipid A disaccharide <=> Lipid IV(A) + ADP + H+  (cytosol)
   Genes: net:Neut_2110